DUMP biosynthesis in Terasakiispira papahanaumokuakeensis

Class: Pyrimidine metabolism. Proteins placed by automatic annotation (unreviewed entries).

Sub-pathway: dUMP from dCTP (dUTP route)
Step 1 of 2: dCTP deaminase (EC 3.5.4.13). Genes: dcd (BFW38_07190, A0A1E2V8R8)
  dCTP + H2O + H(+) = dUTP + NH4(+) [RHEA:22680]
Step 2 of 2: dUTP diphosphatase (EC 3.6.1.23). Genes: dut (BFW38_01235, A0A1E2V5W0)
  dUTP + H2O = dUMP + diphosphate + H(+) [RHEA:10248]
